# Solute transport > primary active transport > P-type ATPase superfamily > P5 family

Organism: Secale cereale
Source: MapMan bin assignment (PLAZA 5.0)

Solute transport > primary active transport > P-type ATPase superfamily > P5 family > P5-type cation-transporting ATPase (MIA) (3):
- GWHGASIY003325
- GWHGASIY003337
- GWHGASIY020282

Identifier: 24.1.2.5
Parent bin: Solute transport > primary active transport > P-type ATPase superfamily
Child terms with annotated genes: Solute transport > primary active transport > P-type ATPase superfamily > P5 family > P5-type cation-transporting ATPase (MIA) (3)
